MapMan bin: Lipid metabolism > fatty acid biosynthesis > plastidial fatty acid synthase (ptFAS) system > ketoacyl-ACP synthase (ptKAS) activities
Species: Anthoceros agrestis
Database: MapMan bin assignment (PLAZA 5.0)
Identifier: 5.1.4.2
Parent bin: Lipid metabolism > fatty acid biosynthesis > plastidial fatty acid synthase (ptFAS) system
Child terms with annotated genes: Lipid metabolism > fatty acid biosynthesis > plastidial fatty acid synthase (ptFAS) system > ketoacyl-ACP synthase (ptKAS) activities > ketoacyl-ACP synthase I (1); Lipid metabolism > fatty acid biosynthesis > plastidial fatty acid synthase (ptFAS) system > ketoacyl-ACP synthase (ptKAS) activities > ketoacyl-ACP synthase II (1); Lipid metabolism > fatty acid biosynthesis > plastidial fatty acid synthase (ptFAS) system > ketoacyl-ACP synthase (ptKAS) activities > ketoacyl-ACP synthase III (1)

Lipid metabolism > fatty acid biosynthesis > plastidial fatty acid synthase (ptFAS) system > ketoacyl-ACP synthase (ptKAS) activities > ketoacyl-ACP synthase I (1):
AagrBONN_evm.TU.Sc2ySwM_228.2733

Lipid metabolism > fatty acid biosynthesis > plastidial fatty acid synthase (ptFAS) system > ketoacyl-ACP synthase (ptKAS) activities > ketoacyl-ACP synthase II (1):
AagrBONN_evm.TU.Sc2ySwM_228.1652

Lipid metabolism > fatty acid biosynthesis > plastidial fatty acid synthase (ptFAS) system > ketoacyl-ACP synthase (ptKAS) activities > ketoacyl-ACP synthase III (1):
AagrBONN_evm.TU.Sc2ySwM_117.2850
